DTTP biosynthesis in Dyella marensis

Class: Pyrimidine metabolism. Proteins placed by automatic annotation (unreviewed entries).

Member: thymidylate synthase (EC 2.1.1.45). Genes: thyA (SAMN02799615_03505, A0A1I2IKR8)
  dUMP + (6R)-5,10-methylene-5,6,7,8-tetrahydrofolate = 7,8-dihydrofolate + dTMP [RHEA:12104]
